Glycerophospholipid metabolism in Granulicatella balaenopterae DSM 15827
Subsystem of EMBL GEMs Granulicatella balaenopterae DSM 15827, a genome-scale metabolic model of Granulicatella balaenopterae DSM 15827. It holds 11 reactions and 3 genes.
The model file names no subsystems; reactions are grouped by the subsystem or pathway that their identifiers have in BiGG, VMH, KEGG or MetaCyc, so a group may be only a fragment of its pathway.

reaction | equation | compartment | EC | gene rule | PMID
2-acyl-glycerophospho-ethanolamine acyltransferase (n-C14:1) | 2-Acyl-sn-glycero-3-phosphoethanolamine (n-C14:1) + ATP + Tetradecenoate (n-C14:1) → AMP + Phosphatidylethanolamine (ditetradec-7-enoyl, n-C14:1) + Diphosphate | cytosol | - | - | -
2-acyl-glycerophospho-ethanolamine acyltransferase (n-C16:0) | 2-Acyl-sn-glycero-3-phosphoethanolamine (n-C16:0) + ATP + Hexadecanoate (n-C16:0) → AMP + Phosphatidylethanolamine (dihexadecanoyl, n-C16:0) + Diphosphate | cytosol | 2.3.1.40 | - | -
2-acyl-glycerophospho-ethanolamine acyltransferase (n-C16:1) | 2-Acyl-sn-glycero-3-phosphoethanolamine (n-C16:1) + ATP + Hexadecenoate (n-C16:1) → AMP + Phosphatidylethanolamine (dihexadec-9enoyl, n-C16:1) + Diphosphate | cytosol | - | - | -
Diacylglycerol kinase (n-C16:0) | 1,2-Diacyl-sn-glycerol (dihexadecanoyl, n-C16:0) + ATP → ADP + H+ + 1,2-dihexadecanoyl-sn-glycerol 3-phosphate | cytosol | 2.7.1.107 | WP_089745457.1 | -
CDP-diacylglycerol synthetase (n-C16:0) | CTP + H+ + 1,2-dihexadecanoyl-sn-glycerol 3-phosphate → CDP-1,2-dihexadecanoylglycerol + Diphosphate | cytosol | 2.7.7.41 | WP_089746426.1 | -
CDP-Diacylglycerol pyrophostatase (n-C16:0) | CDP-1,2-dihexadecanoylglycerol + H2O → CMP + 2 H+ + 1,2-dihexadecanoyl-sn-glycerol 3-phosphate | cytosol | 3.6.1.26 | - | -
Glycerol-3-phosphate dehydrogenase (NAD) | Glycerol 3-phosphate + NAD+ ⇌ Dihydroxyacetone phosphate + H+ + NADH | cytosol | 1.1.1.94 | WP_089747615.1 | -
Phosphatidate phosphatase (periplasmic, n-C16:0) | H2O + 1,2-dihexadecanoyl-sn-glycerol 3-phosphate → 1,2-Diacyl-sn-glycerol (dihexadecanoyl, n-C16:0) + Phosphate | periplasm | 3.1.3.4 | - | -
Phospholipase A1 (phosphatidylethanolamine, n-C14:1) (periplasm) | H2O + Phosphatidylethanolamine (ditetradec-7-enoyl, n-C14:1) → 2-Acyl-sn-glycero-3-phosphoethanolamine (n-C14:1) + H+ + Tetradecenoate (n-C14:1) | periplasm | - | - | -
Phospholipase A1 (phosphatidylethanolamine, n-C16:0) (periplasm) | H2O + Phosphatidylethanolamine (dihexadecanoyl, n-C16:0) → 2-Acyl-sn-glycero-3-phosphoethanolamine (n-C16:0) + H+ + Hexadecanoate (n-C16:0) | periplasm | 3.1.1.32 | - | -
Phospholipase A1 (phosphatidylethanolamine, n-C16:1) (periplasm) | H2O + Phosphatidylethanolamine (dihexadec-9enoyl, n-C16:1) → 2-Acyl-sn-glycero-3-phosphoethanolamine (n-C16:1) + H+ + Hexadecenoate (n-C16:1) | periplasm | - | - | -

Genes: WP_089745457.1, WP_089746426.1, WP_089747615.1